One subsystem of 1463165.411 (emmamglass/ProbioticsAndWomensHealth), a genome-scale metabolic model of Klebsiella quasipneumoniae: 8 reactions and 1 gene.
The model file names no subsystems; reactions are grouped by the subsystem or pathway that their identifiers have in BiGG, VMH, KEGG or MetaCyc, so a group may be only a fragment of its pathway.
The model names genes by KEGG entries, such as asz:ASN_2329. These are probably homologs, not this organism's own genes.

- 1-Methylxanthine + NADPH + O2 + H+ => H2O + NADP + Formaldehyde + XAN in the cytosol. rxn07760 (EC 1.13.12.-), encoded by asz:ASN_2329.
- Caffeine + NADPH + O2 + H+ => Theobromine + H2O + NADP + Formaldehyde in the cytosol. rxn07746 (EC 1.13.12.-), encoded by asz:ASN_2329.
- Theophylline + NADH + O2 + H+ => 3-Methylxanthine + H2O + NAD + Formaldehyde in the cytosol. rxn07763 (EC 1.13.12.-), encoded by asz:ASN_2329.
- NADH + O2 + H+ + Caffeine => H2O + NAD + Formaldehyde + Theobromine in the cytosol. rxn07745 (EC 1.13.12.-, 1.14.13.178), encoded by asz:ASN_2329.
- NADPH + O2 + H+ + Theophylline => H2O + NADP + Formaldehyde + 3-Methylxanthine in the cytosol. rxn07764 (EC 1.13.12.-), encoded by asz:ASN_2329.
- Paraxanthine + NADH + O2 + H+ => 7-Methylxanthine + H2O + NAD + Formaldehyde in the cytosol. rxn07747 (EC 1.13.12.-), encoded by asz:ASN_2329.
- NADH + O2 + H+ + 1-Methylxanthine => H2O + NAD + Formaldehyde + XAN in the cytosol. rxn07759 (EC 1.13.12.-), encoded by asz:ASN_2329.
- NADPH + O2 + H+ + Paraxanthine => H2O + NADP + Formaldehyde + 7-Methylxanthine in the cytosol. rxn07748 (EC 1.13.12.-), encoded by asz:ASN_2329.

Subsystem: Caffeine metabolism